Cell wall biosynthesis in Clostridium paraputrificum ERR1022469
Subsystem of AGORA2 Clostridium paraputrificum ERR1022469, a genome-scale metabolic model of Clostridium paraputrificum ERR1022469, version 2.01. It holds 57 reactions and 48 genes.

1. CDP-glycerol polyglycerophosphate glycerophosphotransferase (CDPGLYCGPT)
   N-Acetyl-beta-D-mannosaminyl-1,4-N-acetyl-D- glucosaminyldiphosphoundecaprenol + 45 CDPglycerol <=> 45 CMP + 45 H+ + Prenol-45n teichoic acid  (cytosol)

2. D-alanine-polyphosphoribitol ligase (ALAPGPL)
   45 D-alanine + 45 ATP + Prenol-45n teichoic acid => 45 AMP + 45 H2O + 45 Diphosphate + Prenol-45n teichoic acid-alanine substituted  (cytosol)
   Genes: ERR1022469.contigs.RAST.CDS.6390 and (ERR1022469.contigs.RAST.CDS.6391 or ERR1022469.contigs.RAST.CDS.2192) and ERR1022469.contigs.RAST.CDS.6388 and (ERR1022469.contigs.RAST.CDS.2194 or ERR1022469.contigs.RAST.CDS.6389)

3. Teichoic acid D-alanine substituted export (TECAAE)
   Peptidoglycan polymer (n-1 subunits) + Prenol-45n teichoic acid-alanine substituted <=> glycerol teichoic acid (n=45), linked, D-ala substituted + Undecaprenyl phosphate  (cytosol)
   Genes: unknown gene and (ERR1022469.contigs.RAST.CDS.926 or ERR1022469.contigs.RAST.CDS.395)

4. UDP-N-acetylglucosamine:undecaprenylphosphate N-acetylglucosamine -1-phosphate transferase (ACGAMT), EC 2.7.8.33
   UDP-N-acetyl-alpha-D-glucosamine(2-) + Undecaprenyl phosphate => UMP + Undecaprenyl diphospho N-acetyl-glucosamine  (cytosol)
   Genes: ERR1022469.contigs.RAST.CDS.5865 or ERR1022469.contigs.RAST.CDS.6923

5. Minor teichoic acid synthesis (n=30) (TECA4S)
   H2O + 30 UDP-N-acetyl-D-galactosamine(2-) + 30 UDPglucose <=> minor teichoic acid (acetylgalactosamine glucose phosphate, n=30) + 30 UDP + 30 UMP  (cytosol)

6. teichuronic acid n=45 unlinked GalNAc-GlcA repeated (TEICH45)
   45 UDP-N-acetyl-D-galactosamine(2-) + 45 UDP-D-glucuronate <=> 45 H+ + teichuronic acid (GlcA + GalNac, 45 repeating unit) + 45 UDP + 45 UMP  (cytosol)
   Genes: ERR1022469.contigs.RAST.CDS.2673 and unknown genes and ERR1022469.contigs.RAST.CDS.2738

7. phospho-N-acetylmuramoyl-pentapeptide-transferase (gamma-glutamate) (PAPPT2), EC 2.7.8.13
   UDP-N-acetylmuramoyl-L-alanyl-gamma-D-glutamyl-L-lysyl-D-alanyl-D-alanine + Undecaprenyl phosphate => Undecaprenyl-diphospho-N-acetylmuramoyl-L-alanyl-gamma-D-glutamyl-L-lysyl-D-alanyl-D-alanine + UMP  (cytosol)
   Genes: ERR1022469.contigs.RAST.CDS.1818 or ERR1022469.contigs.RAST.CDS.4707

8. UDP-N-acetylglucosamine-N-acetylmuramyl-(pentapeptide)pyrophosphoryl-undecaprenol N-acetylglucosamine transferase (UAGPT2), EC 2.4.1.227
   Undecaprenyl-diphospho-N-acetylmuramoyl-L-alanyl-gamma-D-glutamyl-L-lysyl-D-alanyl-D-alanine + UDP-N-acetyl-alpha-D-glucosamine(2-) => H+ + Undecaprenyl-diphospho-N-acetylmuramoyl-(N-acetylglucosamine)-L-alanyl-gamma-D-glutamyl-L-lysyl-D-alanyl-D-alanine + UDP  (cytosol)
   Genes: ERR1022469.contigs.RAST.CDS.6376 or ERR1022469.contigs.RAST.CDS.6221

9. glutamine synthetase (uaaGgla) (GLNSP2), EC 6.3.1.2
   ATP + Ammonium + Undecaprenyl-diphospho-N-acetylmuramoyl-(N-acetylglucosamine)-L-alanyl-gamma-D-glutamyl-L-lysyl-D-alanyl-D-alanine => ADP + H+ + phosphate + Undecaprenyl-diphospho-N-acetylmuramoyl-(N-acetylglucosamine)-L-alanyl-D-isoglutaminyl-L-lysyl-D-alanyl-D-alanine  (cytosol)
   Genes: ERR1022469.contigs.RAST.CDS.2617 or ERR1022469.contigs.RAST.CDS.3835

10. phospho-N-acetylmuramoyl-pentapeptide-transferase (meso-2,6-diaminopimelate) (PAPPT3), EC 2.7.8.13
   Undecaprenyl phosphate + UDP-N-acetylmuramoyl-L-alanyl-D-glutamyl-meso-2,6-diaminopimeloyl-D-alanyl-D-alanine => Undecaprenyl-diphospho-N-acetylmuramoyl-L-alanyl-D-glutamyl-meso-2,6-diaminopimeloyl-D-alanyl-D-alanine + UMP  (cytosol)
   Genes: ERR1022469.contigs.RAST.CDS.1818 or ERR1022469.contigs.RAST.CDS.4707

11. UDP-N-acetylglucosamine-N-acetylmuramyl-(pentapeptide)pyrophosphoryl-undecaprenol N-acetylglucosamine transferase (UAGPT3), EC 2.4.1.227
   UDP-N-acetyl-alpha-D-glucosamine(2-) + Undecaprenyl-diphospho-N-acetylmuramoyl-L-alanyl-D-glutamyl-meso-2,6-diaminopimeloyl-D-alanyl-D-alanine => H+ + Undecaprenyl-diphospho-N-acetylmuramoyl-(N-acetylglucosamine)-L-ala-D-glu-meso-2,6-diaminopimeloyl-D-ala-D-ala + UDP  (cytosol)
   Genes: ERR1022469.contigs.RAST.CDS.6376 or ERR1022469.contigs.RAST.CDS.6221

12. glutamine synthetase (uaagmda) (GLNSP3), EC 6.3.1.2
   ATP + Ammonium + Undecaprenyl-diphospho-N-acetylmuramoyl-(N-acetylglucosamine)-L-ala-D-glu-meso-2,6-diaminopimeloyl-D-ala-D-ala => ADP + H+ + phosphate + Undecaprenyl-diphospho-N-acetylmuramoyl-(N-acetylglucosamine)-L-alanyl-D-glutaminyl-meso-2,6-diaminopimeloyl-D-alanyl-D-alanine  (cytosol)
   Genes: ERR1022469.contigs.RAST.CDS.3835 or ERR1022469.contigs.RAST.CDS.2617

13. Peptidoglycan subunit synthesis (PEPGLY)
   Peptidoglycan polymer (n-1 subunits) + H+ + Undecaprenyl-diphospho-N-acetylmuramoyl-(N-acetylglucosamine)-L-ala-D-glu-meso-2,6-diaminopimeloyl-D-ala-D-ala => Peptidoglycan polymer (n subunits) + CO2 + Undecaprenyl diphosphate  (cytosol)
   Genes: ERR1022469.contigs.RAST.CDS.2594 or ERR1022469.contigs.RAST.CDS.6067

14. undecaprenyl-diphosphatase (UDCPDP), EC 3.6.1.27
   H2O + Undecaprenyl diphosphate => H+ + phosphate + Undecaprenyl phosphate  (cytosol)
   Genes: ERR1022469.contigs.RAST.CDS.4393 or ERR1022469.contigs.RAST.CDS.2682 or ERR1022469.contigs.RAST.CDS.6672

15. Teichoic acid glucose substituted export (TECAGE)
   Peptidoglycan polymer (n-1 subunits) + Prenol-45n teichoic acid-glucose substituted <=> glycerol teichoic acid (n=45), linked, glucose substituted + Undecaprenyl phosphate  (cytosol)
   Genes: unknown gene and (ERR1022469.contigs.RAST.CDS.395 or ERR1022469.contigs.RAST.CDS.926)

16. Teichoic acid unsubstituted export (TECAUE)
   Peptidoglycan polymer (n-1 subunits) + Prenol-45n teichoic acid <=> glycerol teichoic acid (n=45), linked, unsubstituted + Undecaprenyl phosphate  (cytosol)
   Genes: (ERR1022469.contigs.RAST.CDS.395 or ERR1022469.contigs.RAST.CDS.926) and unknown gene

17. Polyglycerol-phosphate alpha-glucosyltransferase (PGPGT)
   Prenol-45n teichoic acid + 45 UDPglucose <=> 45 H+ + Prenol-45n teichoic acid-glucose substituted + 45 UDP  (cytosol)
   Genes: ERR1022469.contigs.RAST.CDS.892 or ERR1022469.contigs.RAST.CDS.4688

18. glucosamine-1-phosphate N-acetyltransferase (G1PACT), EC 2.3.1.157
   Acetyl-CoA + D-Glucosamine 1-phosphate => N-Acetyl-D-glucosamine 1-phosphate + CoA + H+  (cytosol)
   Genes: (ERR1022469.contigs.RAST.CDS.3217 or ERR1022469.contigs.RAST.CDS.3429) and (ERR1022469.contigs.RAST.CDS.3429 or ERR1022469.contigs.RAST.CDS.3217)

19. glutamine synthetase (uaaAgld) (GLNSP1), EC 6.3.1.2
   ATP + Ammonium + Undecaprenyl-diphospho-N-acetylmuramoyl-(N-acetylglucosamine)-L-alanyl-D-glutamyl-L-lysyl-D-alanyl-D-alanine => ADP + H+ + phosphate + Undecaprenyl-diphospho-N-acetylmuramoyl-(N-acetylglucosamine)-L-alanyl-D-glutaminyl-L-lysyl-D-alanyl-D-alanine  (cytosol)
   Genes: ERR1022469.contigs.RAST.CDS.2617 or ERR1022469.contigs.RAST.CDS.3835

20. Hexadecanoyl(palmitoyl)-glycerol-3-phosphate O-acyltransferase (HDG3PACT)
   Glycerol 3-phosphate + fa6coa,Iso-C16:0 CoA Isohexadecanoyl-CoA <=> 1-hexadecanoyl-sn-glycerol 3-phosphate + CoA  (cytosol)
   Genes: ERR1022469.contigs.RAST.CDS.4881 and (ERR1022469.contigs.RAST.CDS.5658 or ERR1022469.contigs.RAST.CDS.7352)

21. phosphoglucosamine mutase (PGAMT), EC 5.4.2.10
   D-Glucosamine 1-phosphate <=> D-Glucosamine 6-phosphate  (cytosol)
   Genes: ERR1022469.contigs.RAST.CDS.5959 or ERR1022469.contigs.RAST.CDS.907 or ERR1022469.contigs.RAST.CDS.1280

22. Stearoyl-glycerol-3-phosphate O-acyltransferase (SGAT)
   Glycerol 3-phosphate + Stearoyl-CoA (n-C18:0CoA) => 1-octadecanoyl-sn-glycerol 3-phosphate + CoA  (cytosol)
   Genes: (ERR1022469.contigs.RAST.CDS.5658 or ERR1022469.contigs.RAST.CDS.7352) and ERR1022469.contigs.RAST.CDS.4881

23. Tetradecanoyl-CoA(myristoyl)-glycerol-3-phosphate O-acyltransferase (TDG3PACT)
   Glycerol 3-phosphate + Tetradecanoyl-CoA (n-C14:0CoA) <=> 1-tetradecanoyl-sn-glycerol 3-phosphate + CoA  (cytosol)
   Genes: ERR1022469.contigs.RAST.CDS.4881 and (ERR1022469.contigs.RAST.CDS.5658 or ERR1022469.contigs.RAST.CDS.7352)

24. DTDP-4-Dehydrorhamnose 3, 5-Epimerase (TDPDRE), EC 5.1.3.13
   dTDP-4-dehydro-6-deoxy-alpha-D-glucose(2-) => dTDP-4-dehydro-6-deoxy-L-mannose(2-)  (cytosol)
   Genes: ERR1022469.contigs.RAST.CDS.915 or ERR1022469.contigs.RAST.CDS.391

25. Myristoyl-lipoteichoic acid synthesis n=24 linked glucose substituted (TECA2S140)
   Myristoyllipoteichoic acid (n=24), linked, unsubstituted + 24 UDPglucose <=> 24 H+ + Myristoyllipoteichoic acid (n=24), linked, glucose substituted + 24 UDP  (cytosol)
   Genes: ERR1022469.contigs.RAST.CDS.4688 or ERR1022469.contigs.RAST.CDS.892

26. Palmitoyl-lipoteichoic acid synthesis n=24 linked glucose substituted (TECA2S160)
   Palmitoyllipoteichoic acid (n=24), linked, unsubstituted + 24 UDPglucose <=> 24 H+ + Palmitoyllipoteichoic acid (n=24), linked, glucose substituted + 24 UDP  (cytosol)
   Genes: ERR1022469.contigs.RAST.CDS.4688 or ERR1022469.contigs.RAST.CDS.892

27. Stearoyl-lipoteichoic acsd synthesis n=24 linked glucose substituted (TECA2S180)
   Stearoyllipoteichoic acid (n=24), linked, unsubstituted + 24 UDPglucose <=> 24 H+ + Stearoyllipoteichoic acid (n=24), linked, glucose substituted + 24 UDP  (cytosol)
   Genes: ERR1022469.contigs.RAST.CDS.892 or ERR1022469.contigs.RAST.CDS.4688

28. Anteisopentadecanoyl-lipoteichoic acid synthesis n=24 linked glucose substituted (TECA2SAI15)
   Anteisopentadecanoyllipoteichoic acid (n=24), linked, unsubstituted + 24 UDPglucose <=> Anteisopentadecanoyllipoteichoic acid (n=24), linked, glucose substituted + 24 H+ + 24 UDP  (cytosol)
   Genes: ERR1022469.contigs.RAST.CDS.4688 or ERR1022469.contigs.RAST.CDS.892

29. Anteisoheptadecanoyl-lipoteichoic acid synthesis n=24 linked glucose substituted (TECA2SAI17)
   Anteisoheptadecanoyllipoteichoic acid (n=24), linked, unsubstituted + 24 UDPglucose <=> Anteisoheptadecanoyllipoteichoic acid (n=24), linked, glucose substituted + 24 H+ + 24 UDP  (cytosol)
   Genes: ERR1022469.contigs.RAST.CDS.892 or ERR1022469.contigs.RAST.CDS.4688

30. Isotetradecanoyl-lipoteichoic acid synthesis n=24 linked glucose substituted (TECA2SI14)
   Isotetradecanoyllipoteichoic acid (n=24), linked, unsubstituted + 24 UDPglucose <=> 24 H+ + Isotetradecanoyllipoteichoic acid (n=24), linked, glucose substituted + 24 UDP  (cytosol)
   Genes: ERR1022469.contigs.RAST.CDS.892 or ERR1022469.contigs.RAST.CDS.4688

31. Isopentadecanoyl-lipoteichoic acid synthesis n=24 linked glucose substituted (TECA2SI15)
   Isopentadecanoyllipoteichoic acid (n=24), linked, unsubstituted + 24 UDPglucose <=> 24 H+ + Isopentadecanoyllipoteichoic acid (n=24), linked, glucose substituted + 24 UDP  (cytosol)
   Genes: ERR1022469.contigs.RAST.CDS.4688 or ERR1022469.contigs.RAST.CDS.892

32. Isohexadecanoyl-lipoteichoic acid synthesis n=24 linked glucose substituted (TECA2SI16)
   Isohexadecanoyllipoteichoic acid (n=24), linked, unsubstituted + 24 UDPglucose <=> 24 H+ + Isohexadecanoyllipoteichoic acid (n=24), linked, glucose substituted + 24 UDP  (cytosol)
   Genes: ERR1022469.contigs.RAST.CDS.4688 or ERR1022469.contigs.RAST.CDS.892

33. Isoheptadecanoyl-lipoteichoic acid synthesis n=24 linked glucose substituted (TECA2SI17)
   Isoheptadecanoyllipoteichoic acid (n=24), linked, unsubstituted + 24 UDPglucose <=> 24 H+ + Isoheptadecanoyllipoteichoic acid (n=24), linked, glucose substituted + 24 UDP  (cytosol)
   Genes: ERR1022469.contigs.RAST.CDS.4688 or ERR1022469.contigs.RAST.CDS.892

34. Myristoyl-lipoteichoic acid synthesis n=24 unlinked D-alanine substituted (TECA3S140)
   24 D-alanine + 24 ATP + Myristoyllipoteichoic acid (n=24), linked, unsubstituted => 24 AMP + 24 H2O + Myristoyllipoteichoic acid (n=24), linked, D-alanine substituted + 24 Diphosphate  (cytosol)
   Genes: ERR1022469.contigs.RAST.CDS.2192 or ERR1022469.contigs.RAST.CDS.6391

35. Palmitoyl-lipoteichoic acid synthesis n=24 unlinked D-alanine substituted (TECA3S160)
   24 D-alanine + 24 ATP + Palmitoyllipoteichoic acid (n=24), linked, unsubstituted => 24 AMP + 24 H2O + Palmitoyllipoteichoic acid (n=24), linked, D-alanine substituted + 24 Diphosphate  (cytosol)
   Genes: ERR1022469.contigs.RAST.CDS.6391 or ERR1022469.contigs.RAST.CDS.2192

36. Stearoyl-lipoteichoic acid synthesis n=24 unlinked D-alanine substituted (TECA3S180)
   24 D-alanine + 24 ATP + Stearoyllipoteichoic acid (n=24), linked, unsubstituted => 24 AMP + 24 H2O + 24 Diphosphate + Stearoyllipoteichoic acid (n=24), linked, D-alanine substituted  (cytosol)
   Genes: ERR1022469.contigs.RAST.CDS.6391 or ERR1022469.contigs.RAST.CDS.2192

37. Anteisopentadecanoyl-lipoteichoic acid synthesis n=24 unlinked D-alanine substituted (TECA3SAI15)
   Anteisopentadecanoyllipoteichoic acid (n=24), linked, unsubstituted + 24 D-alanine + 24 ATP => Anteisopentadecanoyllipoteichoic acid (n=24), linked, D-alanine substituted + 24 AMP + 24 H2O + 24 Diphosphate  (cytosol)
   Genes: ERR1022469.contigs.RAST.CDS.6391 or ERR1022469.contigs.RAST.CDS.2192

38. Anteisoheptadecanoyl-lipoteichoic acid synthesis n=24 unlinked D-alanine substituted (TECA3SAI17)
   Anteisoheptadecanoyllipoteichoic acid (n=24), linked, unsubstituted + 24 D-alanine + 24 ATP => Anteisoheptadecanoyllipoteichoic acid (n=24), linked, D-alanine substituted + 24 AMP + 24 H2O + 24 Diphosphate  (cytosol)
   Genes: ERR1022469.contigs.RAST.CDS.2192 or ERR1022469.contigs.RAST.CDS.6391

39. Isotetradecanoyl-lipoteichoic acid synthesis n=24 unlinked D-alanine substituted (TECA3SI14)
   24 D-alanine + 24 ATP + Isotetradecanoyllipoteichoic acid (n=24), linked, unsubstituted => 24 AMP + 24 H2O + Isotetradecanoyllipoteichoic acid (n=24), linked, D-alanine substituted + 24 Diphosphate  (cytosol)
   Genes: ERR1022469.contigs.RAST.CDS.6391 or ERR1022469.contigs.RAST.CDS.2192

40. Isopentadecanoyl-lipoteichoic acid synthesis n=24 unlinked D-alanine substituted (TECA3SI15)
   24 D-alanine + 24 ATP + Isopentadecanoyllipoteichoic acid (n=24), linked, unsubstituted => 24 AMP + 24 H2O + Isopentadecanoyllipoteichoic acid (n=24), linked, D-alanine substituted + 24 Diphosphate  (cytosol)
   Genes: ERR1022469.contigs.RAST.CDS.6391 or ERR1022469.contigs.RAST.CDS.2192

41. Isohexadecanoyl-lipoteichoic acid synthesis n=24 unlinked D-alanine substituted (TECA3SI16)
   24 D-alanine + 24 ATP + Isohexadecanoyllipoteichoic acid (n=24), linked, unsubstituted => 24 AMP + 24 H2O + Isohexadecanoyllipoteichoic acid (n=24), linked, D-alanine substituted + 24 Diphosphate  (cytosol)
   Genes: ERR1022469.contigs.RAST.CDS.6391 or ERR1022469.contigs.RAST.CDS.2192

42. Isoheptadecanoyl-lipoteichoic acid synthesis n=24 unlinked D-alanine substituted (TECA3SI17)
   24 D-alanine + 24 ATP + Isoheptadecanoyllipoteichoic acid (n=24), linked, unsubstituted => 24 AMP + 24 H2O + Isoheptadecanoyllipoteichoic acid (n=24), linked, D-alanine substituted + 24 Diphosphate  (cytosol)
   Genes: ERR1022469.contigs.RAST.CDS.2192 or ERR1022469.contigs.RAST.CDS.6391

43. myristoyl-lipoteichoic acid synthesis (n=24), linked, N-acetylglucosamine substituted (TECA5S140), EC 2.7.8.-
   Myristoyllipoteichoic acid (n=24), linked, unsubstituted + 24 UDP-N-acetyl-alpha-D-glucosamine(2-) <=> 24 H+ + Myristoyllipoteichoic acid (n=24), linked, N-acetyl-D-glucosamine + 24 UDP  (cytosol)
   Genes: ERR1022469.contigs.RAST.CDS.6923 or ERR1022469.contigs.RAST.CDS.5865

44. palmitoyl-lipoteichoic acid synthesis (n=24), linked, N-acetylglucosamine substituted (TECA5S160), EC 2.7.8.-
   Palmitoyllipoteichoic acid (n=24), linked, unsubstituted + 24 UDP-N-acetyl-alpha-D-glucosamine(2-) <=> 24 H+ + Palmitoyllipoteichoic acid (n=24), linked, N-acetyl-D-glucosamine + 24 UDP  (cytosol)
   Genes: ERR1022469.contigs.RAST.CDS.5865 or ERR1022469.contigs.RAST.CDS.6923

45. stearoyl-lipoteichoic acid synthesis (n=24), linked, N-acetylglucosamine substituted (TECA5S180), EC 2.7.8.-
   Stearoyllipoteichoic acid (n=24), linked, unsubstituted + 24 UDP-N-acetyl-alpha-D-glucosamine(2-) <=> 24 H+ + Stearoyllipoteichoic acid (n=24), linked, N-acetyl-D-glucosamine + 24 UDP  (cytosol)
   Genes: ERR1022469.contigs.RAST.CDS.5865 or ERR1022469.contigs.RAST.CDS.6923

46. anteisopentadecanoyl-lipoteichoic acid synthesis (n=24), linked, N-acetylglucosamine substituted (TECA5SAI15), EC 2.7.8.-
   Anteisopentadecanoyllipoteichoic acid (n=24), linked, unsubstituted + 24 UDP-N-acetyl-alpha-D-glucosamine(2-) <=> Anteisopentadecanoyllipoteichoic acid (n=24), linked, N-acetyl-D-glucosamine + 24 H+ + 24 UDP  (cytosol)
   Genes: ERR1022469.contigs.RAST.CDS.5865 or ERR1022469.contigs.RAST.CDS.6923

47. anteisoheptadecanoyl-lipoteichoic acid synthesis (n=24), linked, N-acetylglucosamine substituted (TECA5SAI17), EC 2.7.8.-
   Anteisoheptadecanoyllipoteichoic acid (n=24), linked, unsubstituted + 24 UDP-N-acetyl-alpha-D-glucosamine(2-) <=> Anteisoheptadecanoyllipoteichoic acid (n=24), linked, N-acetyl-D-glucosamine + 24 H+ + 24 UDP  (cytosol)
   Genes: ERR1022469.contigs.RAST.CDS.5865 or ERR1022469.contigs.RAST.CDS.6923

48. isotetradecanoyl-lipoteichoic acid synthesis (n=24), linked, N-acetylglucosamine substituted (TECA5SI14), EC 2.7.8.-
   Isotetradecanoyllipoteichoic acid (n=24), linked, unsubstituted + 24 UDP-N-acetyl-alpha-D-glucosamine(2-) <=> 24 H+ + Isotetradecanoyllipoteichoic acid (n=24), linked, N-acetyl-D-glucosamine + 24 UDP  (cytosol)
   Genes: ERR1022469.contigs.RAST.CDS.6923 or ERR1022469.contigs.RAST.CDS.5865

49. isopentadecanoyl-lipoteichoic acid synthesis (n=24), linked, N-acetylglucosamine substituted (TECA5SI15), EC 2.7.8.-
   Isopentadecanoyllipoteichoic acid (n=24), linked, unsubstituted + 24 UDP-N-acetyl-alpha-D-glucosamine(2-) <=> 24 H+ + Isopentadecanoyllipoteichoic acid (n=24), linked, N-acetyl-D-glucosamine + 24 UDP  (cytosol)
   Genes: ERR1022469.contigs.RAST.CDS.6923 or ERR1022469.contigs.RAST.CDS.5865

50. isohexadecanoyl-lipoteichoic acid synthesis (n=24), linked, N-acetylglucosamine substituted (TECA5SI16), EC 2.7.8.-
   Isohexadecanoyllipoteichoic acid (n=24), linked, unsubstituted + 24 UDP-N-acetyl-alpha-D-glucosamine(2-) <=> 24 H+ + Isohexadecanoyllipoteichoic acid (n=24), linked, N-acetyl-D-glucosamine + 24 UDP  (cytosol)
   Genes: ERR1022469.contigs.RAST.CDS.5865 or ERR1022469.contigs.RAST.CDS.6923

51. isoheptadecanoyl-lipoteichoic acid synthesis (n=24), linked, N-acetylglucosamine substituted (TECA5SI17), EC 2.7.8.-
   Isoheptadecanoyllipoteichoic acid (n=24), linked, unsubstituted + 24 UDP-N-acetyl-alpha-D-glucosamine(2-) <=> 24 H+ + Isoheptadecanoyllipoteichoic acid (n=24), linked, N-acetyl-D-glucosamine + 24 UDP  (cytosol)
   Genes: ERR1022469.contigs.RAST.CDS.5865 or ERR1022469.contigs.RAST.CDS.6923

52. UDP-N-acetylenolpyruvoylglucosamine reductase (UAPGR), EC 1.1.1.158
   H+ + NADPH + UDP-N-acetyl-3-O-(1-carboxyvinyl)-D-glucosamine => NADP+ + UDP-N-acetylmuramate  (cytosol)
   Genes: ERR1022469.contigs.RAST.CDS.2216 or ERR1022469.contigs.RAST.CDS.7279

53. UDP-N-acetylmuramoyl-L-alanine synthetase (UAMAS), EC 6.3.2.8
   L-alanine + ATP + UDP-N-acetylmuramate => ADP + H+ + phosphate + UDP-N-acetylmuramoyl-L-alanine  (cytosol)
   Genes: ERR1022469.contigs.RAST.CDS.3220 or ERR1022469.contigs.RAST.CDS.3432

54. UDP-N-acetylmuramoyl-L-alanyl-D-glutamate synthetase (UAMAGS), EC 6.3.2.9
   ATP + D-Glutamate + UDP-N-acetylmuramoyl-L-alanine => ADP + H+ + phosphate + UDP-N-acetylmuramoyl-L-alanyl-D-glutamate  (cytosol)
   Genes: ERR1022469.contigs.RAST.CDS.3188 or ERR1022469.contigs.RAST.CDS.1187

55. UDP-N-acetylmuramoyl-L-alanyl-D-glutamyl-meso-2,6-diaminopimelate synthetase (UAAGDS), EC 6.3.2.13
   meso-2,6-Diaminoheptanedioate + ATP + UDP-N-acetylmuramoyl-L-alanyl-D-glutamate => ADP + H+ + phosphate + UDP-N-acetylmuramoyl-L-alanyl-D-gamma-glutamyl-meso-2,6-diaminopimelate  (cytosol)
   Genes: ERR1022469.contigs.RAST.CDS.4974 or ERR1022469.contigs.RAST.CDS.4705 or ERR1022469.contigs.RAST.CDS.1816

56. UDP-N-acetylmuramoyl-L-alanyl-D-glutamyl-meso-2,6-diaminopimeloyl-D-alanyl-D-alanine synthetase (UGMDDS), EC 6.3.2.15
   D-Alanyl-D-alanine + ATP + UDP-N-acetylmuramoyl-L-alanyl-D-gamma-glutamyl-meso-2,6-diaminopimelate => ADP + H+ + phosphate + UDP-N-acetylmuramoyl-L-alanyl-D-glutamyl-meso-2,6-diaminopimeloyl-D-alanyl-D-alanine  (cytosol)

57. Undecaprenyl diphosphate synthase (UDCPDPS), EC 2.5.1.31
   Farnesyl diphosphate + 8 Isopentenyl diphosphate => 8 Diphosphate + Undecaprenyl diphosphate  (cytosol)
   Genes: ERR1022469.contigs.RAST.CDS.5506 or ERR1022469.contigs.RAST.CDS.2438 or ERR1022469.contigs.RAST.CDS.5634 or ERR1022469.contigs.RAST.CDS.7328

Genes: ERR1022469.contigs.RAST.CDS.5865, ERR1022469.contigs.RAST.CDS.6923, ERR1022469.contigs.RAST.CDS.6390, ERR1022469.contigs.RAST.CDS.6391, ERR1022469.contigs.RAST.CDS.2192, ERR1022469.contigs.RAST.CDS.6388, ERR1022469.contigs.RAST.CDS.2194, ERR1022469.contigs.RAST.CDS.6389, ERR1022469.contigs.RAST.CDS.3217, ERR1022469.contigs.RAST.CDS.3429, ERR1022469.contigs.RAST.CDS.2617, ERR1022469.contigs.RAST.CDS.3835, ERR1022469.contigs.RAST.CDS.4881, ERR1022469.contigs.RAST.CDS.5658, ERR1022469.contigs.RAST.CDS.7352, ERR1022469.contigs.RAST.CDS.1818, ERR1022469.contigs.RAST.CDS.4707, ERR1022469.contigs.RAST.CDS.2594, ERR1022469.contigs.RAST.CDS.6067, ERR1022469.contigs.RAST.CDS.5959, ERR1022469.contigs.RAST.CDS.907, ERR1022469.contigs.RAST.CDS.1280, ERR1022469.contigs.RAST.CDS.892, ERR1022469.contigs.RAST.CDS.4688, ERR1022469.contigs.RAST.CDS.915, ERR1022469.contigs.RAST.CDS.391, ERR1022469.contigs.RAST.CDS.926, ERR1022469.contigs.RAST.CDS.395, ERR1022469.contigs.RAST.CDS.2673, ERR1022469.contigs.RAST.CDS.2738, ERR1022469.contigs.RAST.CDS.4974, ERR1022469.contigs.RAST.CDS.4705, ERR1022469.contigs.RAST.CDS.1816, ERR1022469.contigs.RAST.CDS.6376, ERR1022469.contigs.RAST.CDS.6221, ERR1022469.contigs.RAST.CDS.3188, ERR1022469.contigs.RAST.CDS.1187, ERR1022469.contigs.RAST.CDS.3220, ERR1022469.contigs.RAST.CDS.3432, ERR1022469.contigs.RAST.CDS.2216, ERR1022469.contigs.RAST.CDS.7279, ERR1022469.contigs.RAST.CDS.4393, ERR1022469.contigs.RAST.CDS.2682, ERR1022469.contigs.RAST.CDS.6672, ERR1022469.contigs.RAST.CDS.5506, ERR1022469.contigs.RAST.CDS.2438, ERR1022469.contigs.RAST.CDS.5634, ERR1022469.contigs.RAST.CDS.7328